Organism: Bifidobacterium aemilianum. Proteins placed by automatic annotation (unreviewed entries).

Sub-pathway: L-histidine from 5-phospho-alpha-D-ribose 1-diphosphate
Step 1 of 9: ATP phosphoribosyltransferase (EC 2.4.2.17). Genes: hisG (CRD60_02315, A0A366KBJ7)
  1-(5-phospho-beta-D-ribosyl)-ATP + diphosphate = 5-phospho-alpha-D-ribose 1-diphosphate + ATP [RHEA:18473]
Step 2 of 9: phosphoribosyl-ATP diphosphatase (EC 3.6.1.31). Genes: hisE (CRD60_02310, A0A366K8G5)
  1-(5-phospho-beta-D-ribosyl)-ATP + H2O = 1-(5-phospho-beta-D-ribosyl)-5'-AMP + diphosphate + H(+) [RHEA:22828]
Step 4 of 9: 1-(5-phosphoribosyl)-5-[(5-phosphoribosylamino)methylideneamino]imidazole-4-carboxamide isomerase (EC 5.3.1.16). Genes: hisA (CRD60_01605, A0A366KD25)
  1-(5-phospho-beta-D-ribosyl)-5-[(5-phospho-beta-D-ribosylamino)methylideneamino]imidazole-4-carboxamide = 5-[(5-phospho-1-deoxy-D-ribulos-1-ylimino)methylamino]-1-(5-phospho-beta-D-ribosyl)imidazole-4-carboxamide [RHEA:15469]
Step 5 of 9: imidazole glycerol-phosphate synthase (EC 4.3.2.10); glutaminase (EC 3.5.1.2). Genes: hisH (CRD60_01610, A0A366KBF3)
  5-[(5-phospho-1-deoxy-D-ribulos-1-ylimino)methylamino]-1-(5-phospho-beta-D-ribosyl)imidazole-4-carboxamide + L-glutamine = D-erythro-1-(imidazol-4-yl)glycerol 3-phosphate + 5-amino-1-(5-phospho-beta-D-ribosyl)imidazole-4-carboxamide + L-glutamate + H(+) [RHEA:24793]
  L-glutamine + H2O = L-glutamate + NH4(+) [RHEA:15889]
Step 6 of 9: imidazoleglycerol-phosphate dehydratase (EC 4.2.1.19). Genes: hisB (CRD60_01620, A0A366KA36)
  D-erythro-1-(imidazol-4-yl)glycerol 3-phosphate = 3-(imidazol-4-yl)-2-oxopropyl phosphate + H2O [RHEA:11040]
Step 7 of 9: histidinol-phosphate transaminase (EC 2.6.1.9). Genes: hisC (CRD60_06250, A0A366K8E1), hisC (CRD60_01625, A0A366KA02)
  L-histidinol phosphate + 2-oxoglutarate = 3-(imidazol-4-yl)-2-oxopropyl phosphate + L-glutamate [RHEA:23744]

Pathway: L-histidine biosynthesis (amino-acid biosynthesis) in Bifidobacterium aemilianum.
